One subsystem of EMBL GEMs Amycolatopsis benzoatilytica AK 16 65, a genome-scale metabolic model of Amycolatopsis benzoatilytica AK 16 65: 3 reactions and 4 genes.
The model file names no subsystems; reactions are grouped by the subsystem or pathway that their identifiers have in BiGG, VMH, KEGG or MetaCyc, so a group may be only a fragment of its pathway.

reaction | equation | compartment | EC | gene rule | PMID
Beta-glucosidase | H2O + Cellobiose => 2 D-Glucose | cytosol | 3.2.1.74 | WP_020659985.1 or WP_020660103.1 | -
Alpha glucosidase | H2O + Maltose => 2 D-Glucose | cytosol | 3.2.1.20 | WP_051124746.1 | -
Maltose phosphorylase | Maltose + Phosphate => D-Glucose + Beta D Glucose 1 phosphate | cytosol | 2.4.1.8 | WP_020660607.1 | -

Subsystem: Starch and sucrose metabolism